L-histidine degradation into L-glutamate in Pseudoduganella aquatica

Class: Amino-acid degradation. Proteins placed by automatic annotation (unreviewed entries).

Sub-pathway: N-formimidoyl-L-glutamate from L-histidine
Step 1 of 3: histidine ammonia-lyase (EC 4.3.1.3). Genes: hutH (GTP77_14395, A0A7X4HD01)
  L-histidine = trans-urocanate + NH4(+) [RHEA:21232]
Step 2 of 3: urocanate hydratase (EC 4.2.1.49). Genes: hutU (GTP77_14400, A0A7X4KLS4)
  4-imidazolone-5-propanoate = trans-urocanate + H2O [RHEA:13101]
Step 3 of 3: imidazolonepropionase (EC 3.5.2.7). Genes: hutI (GTP77_14375, A0A7X4HCP9)
  4-imidazolone-5-propanoate + H2O = N-formimidoyl-L-glutamate [RHEA:23660]
